A KEGG organism pathway
Organism: Janibacter zhangyanbonis G349
Derived from the reference map by orthology, which does not show that the pathway is active here.
Only part of this genome's gene assignments is listed here.

[Reactions]
* N-Acetyl-alpha-D-glucosamine 1-phosphate => UDP-N-acetyl-alpha-D-glucosamine. UTP + N-Acetyl-alpha-D-glucosamine 1-phosphate <=> Diphosphate + UDP-N-acetyl-alpha-D-glucosamine (R00416, EC 2.7.7.23). Catalysed by bifunctional UDP-N-acetylglucosamine pyrophosphorylase / glucosamine-1-phosphate N-acetyltransferase: glmU (ACQBJO_13115).

Name of this pathway: O-Antigen nucleotide sugar biosynthesis - Janibacter zhangyanbonis G349
KEGG pathway jzh00541
Class: Metabolism > Glycan biosynthesis and metabolism
